Organism: Eucalyptus grandis
Source: MapMan bin assignment (PLAZA 5.0)

Genes assigned to this bin (1):
- LOC104437759 (eukaryotic translation initiation factor 3 subunit L)

MapMan bin: Protein biosynthesis > translation initiation > Pre-Initiation Complex (PIC) module > eIF3 mRNA-to-PIC binding complex > component eIF3l
Identifier: 17.4.1.3.12
Parent bin: Protein biosynthesis > translation initiation > Pre-Initiation Complex (PIC) module > eIF3 mRNA-to-PIC binding complex
